Organism: Avicennia marina
Source: MapMan bin assignment (PLAZA 5.0)

Genes assigned to this bin (1):
- MSTRG.4101

MapMan bin: DNA damage response > nonhomologous end-joining (NHEJ) repair > LIG4-XRCC4 ligase complex > component XRCC4
Identifier: 14.4.3.2
Parent bin: DNA damage response > nonhomologous end-joining (NHEJ) repair > LIG4-XRCC4 ligase complex
